# Cellular respiration > oxidative phosphorylation > NADH dehydrogenase complex > module N (electron input)

Organism: Manihot esculenta
Source: MapMan bin assignment (MapMan store resource 540)

Cellular respiration > oxidative phosphorylation > NADH dehydrogenase complex > module N (electron input) > component NQO1/51kDa (1):
LOC110628330

Cellular respiration > oxidative phosphorylation > NADH dehydrogenase complex > module N (electron input) > component NQO2/24kDa (2):
- LOC110611346 (NADH dehydrogenase [ubiquinone] flavoprotein 2, mitochondrial)
- LOC110630740 (NADH dehydrogenase [ubiquinone] flavoprotein 2, mitochondrial)

Cellular respiration > oxidative phosphorylation > NADH dehydrogenase complex > module N (electron input) > component NQO3/75kDa (2):
manes.01g120700, LOC110608977

Identifier: 2.4.1.1
Parent bin: Cellular respiration > oxidative phosphorylation > NADH dehydrogenase complex
Child terms with annotated genes: Cellular respiration > oxidative phosphorylation > NADH dehydrogenase complex > module N (electron input) > component NQO1/51kDa (1); Cellular respiration > oxidative phosphorylation > NADH dehydrogenase complex > module N (electron input) > component NQO2/24kDa (2); Cellular respiration > oxidative phosphorylation > NADH dehydrogenase complex > module N (electron input) > component NQO3/75kDa (2)
